# Protein homeostasis > ubiquitin-proteasome system > membrane-associated protein degradation > ER-associated protein degradation (ERAD) > substrate processing

Organism: Chlamydomonas reinhardtii
Source: MapMan bin assignment (PLAZA 5.0)

Protein homeostasis > ubiquitin-proteasome system > membrane-associated protein degradation > ER-associated protein degradation (ERAD) > substrate processing > E4 multiubiquitination enzyme (UFD2) (1):
CHLRE_09g398350v5

Protein homeostasis > ubiquitin-proteasome system > membrane-associated protein degradation > ER-associated protein degradation (ERAD) > substrate processing > ubiquitin-binding adaptor (UFD3) (1):
- CHLRE_09g389912v5 (uncharacterized protein)

Protein homeostasis > ubiquitin-proteasome system > membrane-associated protein degradation > ER-associated protein degradation (ERAD) > substrate processing > deubiquinating protease (OTU1) (1):
- CHLRE_10g441500v5 (uncharacterized protein)

Protein homeostasis > ubiquitin-proteasome system > membrane-associated protein degradation > ER-associated protein degradation (ERAD) > substrate processing > deglycosylating peptide:N-glycanase (PNG1) (1):
- CHLRE_01g053900v5 (uncharacterized protein)

Identifier: 19.2.4.2.3
Parent bin: Protein homeostasis > ubiquitin-proteasome system > membrane-associated protein degradation > ER-associated protein degradation (ERAD)
Child terms with annotated genes: Protein homeostasis > ubiquitin-proteasome system > membrane-associated protein degradation > ER-associated protein degradation (ERAD) > substrate processing > E4 multiubiquitination enzyme (UFD2) (1); Protein homeostasis > ubiquitin-proteasome system > membrane-associated protein degradation > ER-associated protein degradation (ERAD) > substrate processing > ubiquitin-binding adaptor (UFD3) (1); Protein homeostasis > ubiquitin-proteasome system > membrane-associated protein degradation > ER-associated protein degradation (ERAD) > substrate processing > deubiquinating protease (OTU1) (1); Protein homeostasis > ubiquitin-proteasome system > membrane-associated protein degradation > ER-associated protein degradation (ERAD) > substrate processing > deglycosylating peptide:N-glycanase (PNG1) (1)
